Protein homeostasis > proteolysis > cysteine-type peptidase activities > C1-class protease (Papain)
Miscanthus sinensis, MapMan bin assignment (PLAZA 5.0)

Identifier: 19.4.1.1
Parent bin: Protein homeostasis > proteolysis > cysteine-type peptidase activities

Genes assigned to this bin (39):
Misin09G119100, Misin11G255000, Misin09G067100, Misin18G121300, Misin10G130400, Misin12G269200, Misin04G201500, Misin09G047800, Misin09G102100, Misin18G121500, Misin14G026800, MisinT464000, Misin07G344200, Misin11G254600, Misin10G095300, Misin19G119300, Misin16G010400, Misin03G276600, Misin06G384700, Misin07G268200, Misin09G153000, Misin13G150600, Misin11G237900, Misin09G150500, Misin04G299400,
Misin04G233500, Misin12G048000, Misin03G182200, Misin15G016100, Misin12G268700, Misin11G021000, Misin11G021200, Misin08G126000, Misin03G212700, Misin08G262000, Misin12G025700, Misin11G042800, Misin02G069100, Misin13G076300
